Organism: Tripterygium wilfordii
Source: MapMan bin assignment (PLAZA 5.0)

Genes assigned to this bin (1):
- TWI36G1101

MapMan bin: Photosynthesis > photophosphorylation > photosystem II > assembly > membrane fusion protein (VIPP)
Identifier: 1.1.1.3.24
Parent bin: Photosynthesis > photophosphorylation > photosystem II > assembly
